One subsystem of Path2Models BMID000000141343, a genome-scale metabolic model of Delftia sp. (strain Cs1-4): 19 reactions and 50 genes.
The model assigns no subsystems; reactions are grouped by the KEGG pathway of their KEGG reaction, so a group may be only a fragment of its pathway. Arrows are two-way because the pipeline did not curate directions.

1. L-Glutamate:ammonia ligase (ADP-forming), EC 6.3.1.2
   H(+) + L-glutamine zwitterion + ADP + phosphate ⇌ NH4(+) + ATP + L-glutamate  (intracellular)
   Genes: DelCs14_1613 or DelCs14_0508 or MetaCyc_GH2F_1638_MONOMER

2. L-Glutamate:NADP+ oxidoreductase (transaminating), EC 1.4.1.13
   H(+) + 2-oxoglutarate + L-glutamine zwitterion + NADPH ⇌ NADP(+) + 2 L-glutamate  (intracellular)
   Genes: DelCs14_1056 or DelCs14_1057 or DelCs14_3887 or DelCs14_0212 or DelCs14_0830 or DelCs14_1472 or MetaCyc_GH2F_3701_MONOMER

3. L-glutamate:NAD+ oxidoreductase (transaminating), EC 1.4.1.14
   H(+) + NADH(2-) + 2-oxoglutarate + L-glutamine zwitterion ⇌ NAD(+) + 2 L-glutamate  (intracellular)
   Genes: DelCs14_1056 or DelCs14_1057 or DelCs14_3887 or DelCs14_0212 or DelCs14_0830 or DelCs14_1472 or MetaCyc_GH2F_1074_MONOMER

4. L-glutamate:NAD+ oxidoreductase (deaminating), EC 1.4.1.2, 1.4.1.3, 1.4.1.4
   H2O + NAD(+) + L-glutamate ⇌ H(+) + NADH(2-) + NH4(+) + 2-oxoglutarate  (intracellular)
   Genes: DelCs14_0212 or DelCs14_1472 or DelCs14_0830 or DelCs14_1056 or DelCs14_1057 or DelCs14_3887

5. L-Glutamate:NADP+ oxidoreductase (deaminating), EC 1.4.1.13, 1.4.1.2, 1.4.1.3, 1.4.1.4
   H2O + NADP(+) + L-glutamate ⇌ H(+) + NH4(+) + 2-oxoglutarate + NADPH  (intracellular)
   Genes: DelCs14_0212 or DelCs14_1472 or DelCs14_0830 or DelCs14_1056 or DelCs14_1057 or DelCs14_3887 or MetaCyc_GH2F_1497_MONOMER or MetaCyc_GH2F_3701_MONOMER or MetaCyc_GH2F_212_MONOMER

6. L-glutamate:ferredoxin oxidoreductase (transaminating), EC 1.4.7.1
   2 H(+) + 2 reduced ferredoxin + 2-oxoglutarate + L-glutamine zwitterion ⇌ 2 oxidized ferredoxin + 2 L-glutamate  (intracellular)
   Genes: MetaCyc_GH2F_1073_MONOMER

7. nitrite:ferredoxin oxidoreductase, EC 1.7.7.2
   nitrite + 2 oxidized ferredoxin + H2O ⇌ 2 reduced ferredoxin + nitrate  (intracellular)
   Genes: DelCs14_4287 or DelCs14_5402 or DelCs14_5403 or DelCs14_5404 or DelCs14_5405

8. Ammonia:ferredoxin oxidoreductase, EC 1.7.7.1
   7 H(+) + nitrite + 6 reduced ferredoxin ⇌ NH4(+) + 6 oxidized ferredoxin + 2 H2O  (intracellular)
   Genes: DelCs14_4286 or DelCs14_4690 or DelCs14_4691 or MetaCyc_GH2F_2203_MONOMER

9. Formamide amidohydrolase, EC 3.5.1.49
   formamide + H2O ⇌ NH4(+) + formate  (intracellular)
   Genes: DelCs14_0181 or DelCs14_0226 or MetaCyc_GH2F_181_MONOMER or MetaCyc_GH2F_226_MONOMER

10. NIRBD-RXN.c, EC 1.6.6.-, 1.7.1.4
   5 H(+) + 3 NADH(2-) + nitrite ⇌ NH4(+) + 2 H2O + 3 NAD(+)  (intracellular)
   Genes: DelCs14_4286 or DelCs14_4690 or DelCs14_4691

11. nitrite:NAD+ oxidoreductase, EC 1.17.3.2, 1.7.1.1, 1.7.1.2
   H(+) + NADH(2-) + nitrate ⇌ nitrite + H2O + NAD(+)  (intracellular)
   Genes: DelCs14_4287 or DelCs14_5402 or DelCs14_5403 or DelCs14_5404 or DelCs14_5405

12. nitrite:acceptor oxidoreductase, EC 1.7.99.4
   nitrite + H2O + an oxidized electron acceptor ⇌ nitrate + AH2  (intracellular)
   Genes: DelCs14_4287 or DelCs14_5402 or DelCs14_5403 or DelCs14_5404 or DelCs14_5405 or MetaCyc_GH2F_2073_MONOMER or MetaCyc_GH2F_3383_MONOMER or MetaCyc_GH2F_4361_MONOMER or MetaCyc_GH2F_5466_MONOMER or MetaCyc_GH2F_5484_MONOMER or MetaCyc_GH2F_5486_MONOMER or MetaCyc_GH2F_5487_MONOMER

13. nitrite:NADP+ oxidoreductase, EC 1.7.1.1, 1.7.1.2, 1.7.1.3
   H(+) + nitrate + NADPH ⇌ nitrite + H2O + NADP(+)  (intracellular)
   Genes: DelCs14_4287 or DelCs14_5402 or DelCs14_5403 or DelCs14_5404 or DelCs14_5405

14. Nitrite reductase (NAD(P)H), EC 1.7.1.4
   5 H(+) + nitrite + 3 NADPH ⇌ NH4(+) + 2 H2O + 3 NADP(+)  (intracellular)
   Genes: DelCs14_4286 or DelCs14_4690 or DelCs14_4691 or MetaCyc_GH2F_4769_MONOMER or MetaCyc_GH2F_4360_MONOMER or MetaCyc_GH2F_4768_MONOMER

15. Nitrile aminohydrolase, EC 3.5.5.1, 3.5.5.2, 3.5.5.5, 3.5.5.7
   2 H2O + a nitrile ⇌ NH4(+) + fatty acid anion  (intracellular)
   Genes: DelCs14_5683 or MetaCyc_GH2F_3738_MONOMER or MetaCyc_GH2F_5517_MONOMER or MetaCyc_GH2F_5766_MONOMER

16. ammonia:ferricytochrome-c oxidoreductase, EC 1.7.2.2
   6 H(+) + nitrite + 6 ferrocytochrome c ⇌ NH4(+) + 2 H2O + 6 ferricytochrome c  (intracellular)
   Genes: DelCs14_4286 or DelCs14_4690 or DelCs14_4691

17. Carbon-dioxide:ammonia ligase (ADP-forming,carbamate-phosphorylating), EC 6.3.4.16
   3 H(+) + carbamoyl phosphate(2-) + 2 ADP + phosphate ⇌ CO(2) + NH4(+) + H2O + 2 ATP  (intracellular)
   Genes: MetaCyc_GH2F_1948_MONOMER

18. carbonate hydro-lyase (carbon-dioxide-forming), EC 1.6.5.4, 4.2.1.1
   H(+) + bicarbonate ⇌ CO(2) + H2O  (intracellular)
   Genes: DelCs14_0602 or DelCs14_5400 or MetaCyc_GH2F_3203_MONOMER or MetaCyc_GH2F_619_MONOMER or MetaCyc_GH2F_5482_MONOMER

19. ethylnitronate:oxygen 2-oxidoreductase (nitrite-forming), EC 1.13.12.16
   H(+) + nitrite + H2O + flavin mononucleotide + acetaldehyde ⇌ FMNH2 + nitroethane + dioxygen  (intracellular)
   Genes: DelCs14_0282 or DelCs14_4262 or DelCs14_5111

Subsystem: Nitrogen metabolism